Organism: Gimesia benthica. Proteins placed by automatic annotation (unreviewed entries).

Sub-pathway: 5-phospho-alpha-D-ribose 1-diphosphate from D-ribose 5-phosphate (route I)
Step 1 of 1: ribose-phosphate diphosphokinase (EC 2.7.6.1). Genes: prs (F1728_23325, A0A6I6AGF2)
  D-ribose 5-phosphate + ATP = 5-phospho-alpha-D-ribose 1-diphosphate + AMP + H(+) [RHEA:15609]

Pathway: 5-phospho-alpha-D-ribose 1-diphosphate biosynthesis (metabolic intermediate biosynthesis) in Gimesia benthica.
